# Cell cycle organisation > cytokinesis > phragmoplast disassembly > Katanin ATP-dependent microtubule severing complex

Organism: Aegilops tauschii
Source: MapMan bin assignment (PLAZA 5.0)

Cell cycle organisation > cytokinesis > phragmoplast disassembly > Katanin ATP-dependent microtubule severing complex > catalytic component (1):
- AET3Gv20640200

Cell cycle organisation > cytokinesis > phragmoplast disassembly > Katanin ATP-dependent microtubule severing complex > regulatory component (3):
- AET1Gv20394400
- AET1Gv20423000
- AET2Gv21231100

Identifier: 13.4.4.2
Parent bin: Cell cycle organisation > cytokinesis > phragmoplast disassembly
Child terms with annotated genes: Cell cycle organisation > cytokinesis > phragmoplast disassembly > Katanin ATP-dependent microtubule severing complex > catalytic component (1); Cell cycle organisation > cytokinesis > phragmoplast disassembly > Katanin ATP-dependent microtubule severing complex > regulatory component (3)
